A KEGG organism pathway
Organism: Anopheles arabiensis (Eukaryotes > Animals > Insects > Diptera)
The steps and any description are KEGG's general ones. This genome's genes are matched to them by orthology.

Reaction sequence 1
1) Pyruvate + Thiamin diphosphate => 2-(alpha-Hydroxyethyl)thiamine diphosphate. Pyruvate + Thiamin diphosphate <=> 2-(alpha-Hydroxyethyl)thiamine diphosphate + CO2 (R00014, EC 1.2.4.1). Catalysed by pyruvate dehydrogenase E1 component subunit alpha: 120895398, 120897683; pyruvate dehydrogenase E1 component subunit beta: Pdhb (120902884).
2) 2-(alpha-Hydroxyethyl)thiamine diphosphate + Enzyme N6-(lipoyl)lysine <=> [Dihydrolipoyllysine-residue acetyltransferase] S-acetyldihydrolipoyllysine + Thiamin diphosphate (R03270, EC 1.2.4.1). Catalysed by pyruvate dehydrogenase E1 component subunit alpha: 120895398, 120897683; pyruvate dehydrogenase E1 component subunit beta: Pdhb.
3) [Dihydrolipoyllysine-residue acetyltransferase] S-acetyldihydrolipoyllysine => Acetyl-CoA + Enzyme N6-(dihydrolipoyl)lysine. Acetyl-CoA + Enzyme N6-(dihydrolipoyl)lysine <=> CoA + [Dihydrolipoyllysine-residue acetyltransferase] S-acetyldihydrolipoyllysine (R02569, EC 2.3.1.12). Catalysed by pyruvate dehydrogenase E2 component (dihydrolipoyllysine-residue acetyltransferase): muc (120903558).
* Alternative to steps 1-3: Pyruvate => Acetyl-CoA. Pyruvate + CoA + NAD+ <=> Acetyl-CoA + CO2 + NADH + H+ (R00209, EC 1.2.1.104). Catalysed by pyruvate dehydrogenase E1 component subunit alpha: 120895398, 120897683; pyruvate dehydrogenase E1 component subunit beta: Pdhb; dihydrolipoyl dehydrogenase: 120904676; pyruvate dehydrogenase E2 component (dihydrolipoyllysine-residue acetyltransferase): muc.
4) Enzyme N6-(dihydrolipoyl)lysine <=> Enzyme N6-(lipoyl)lysine. Enzyme N6-(dihydrolipoyl)lysine + NAD+ <=> Enzyme N6-(lipoyl)lysine + NADH + H+ (R07618, EC 1.8.1.4). Catalysed by dihydrolipoyl dehydrogenase: 120904676.

Reaction sequence 2
1) Glycine + Lipoylprotein <=> [Protein]-S8-aminomethyldihydrolipoyllysine + CO2 (R03425, EC 1.4.4.2). Catalysed by glycine cleavage system P protein (glycine dehydrogenase): 120894136.
2) [Protein]-S8-aminomethyldihydrolipoyllysine + Tetrahydrofolate <=> Dihydrolipoylprotein + 5,10-Methylenetetrahydrofolate + Ammonia (R04125, EC 2.1.2.10). Catalysed by glycine cleavage system T protein (aminomethyltransferase): 120898508.
3) Dihydrolipoylprotein <=> Lipoylprotein. Dihydrolipoylprotein + NAD+ <=> Lipoylprotein + NADH + H+ (R03815, EC 1.8.1.4). Catalysed by dihydrolipoyl dehydrogenase: 120904676.
4) From the substrate of step 2: Glycine + Tetrahydrofolate => Ammonia + 5,10-Methylenetetrahydrofolate. Glycine + Tetrahydrofolate + NAD+ <=> 5,10-Methylenetetrahydrofolate + Ammonia + CO2 + NADH + H+ (R01221, EC 1.4.1.27). Catalysed by glycine cleavage system P protein (glycine dehydrogenase): 120894136; dihydrolipoyl dehydrogenase: 120904676; glycine cleavage system T protein (aminomethyltransferase): 120898508; glycine cleavage system H protein: ppl (120893379).

Reaction sequence 3
1) Octanoyl-[acp] => [Glycine cleavage system H]-N6-octanoyl-L-lysine. Octanoyl-[acp] + Glycine cleavage system H <=> [Glycine cleavage system H]-N6-octanoyl-L-lysine + Acyl-carrier protein (R12428, EC 2.3.1.181). Catalysed by lipoyl(octanoyl) transferase 2: Lipt2 (120906122).
2) [Glycine cleavage system H]-N6-octanoyl-L-lysine => Dihydrolipoylprotein. [Glycine cleavage system H]-N6-octanoyl-L-lysine + [Fe-S] cluster scaffold protein carrying a [4Fe-4S]2+ cluster + 2 S-Adenosyl-L-methionine + 2 Reduced [2Fe-2S] ferredoxin + 8 H+ <=> Dihydrolipoylprotein + [Fe-S] cluster scaffold protein + 2 Hydrogen sulfide + 4 Fe2+ + 2 L-Methionine + 2 5'-Deoxyadenosine + 2 Oxidized [2Fe-2S] ferredoxin (R12424, EC 2.8.1.8). Catalysed by lipoyl synthase: Las (120903745).
3) Dihydrolipoylprotein => Enzyme N6-(dihydrolipoyl)lysine. Dihydrolipoylprotein + Lipoyl-carrier protein E2 <=> Glycine cleavage system H + Enzyme N6-(dihydrolipoyl)lysine (R12432, EC 2.3.1.204). Catalysed by lipoyltransferase 1: Lipt1 (120904765).

Reaction sequence 4
1) Octanoyl-[acp] => [Lipoyl-carrier protein E2]-N6-octanoyl-L-lysine. Octanoyl-[acp] + Lipoyl-carrier protein E2 <=> [Lipoyl-carrier protein E2]-N6-octanoyl-L-lysine + Acyl-carrier protein (R12427, EC 2.3.1.181). Catalysed by lipoyltransferase 1: Lipt1.
2) [Lipoyl-carrier protein E2]-N6-octanoyl-L-lysine => Enzyme N6-(dihydrolipoyl)lysine. [Lipoyl-carrier protein E2]-N6-octanoyl-L-lysine + [Fe-S] cluster scaffold protein carrying a [4Fe-4S]2+ cluster + 2 S-Adenosyl-L-methionine + 2 Reduced [2Fe-2S] ferredoxin + 8 H+ <=> Enzyme N6-(dihydrolipoyl)lysine + [Fe-S] cluster scaffold protein + 2 Hydrogen sulfide + 4 Fe2+ + 2 L-Methionine + 2 5'-Deoxyadenosine + 2 Oxidized [2Fe-2S] ferredoxin (R12423, EC 2.8.1.8). Catalysed by lipoyl synthase: Las.
3) From the substrate of step 1: Octanoyl-[acp] => [Glycine cleavage system H]-N6-octanoyl-L-lysine. Reaction R12428 (Lipt2), as in step 1 of reaction sequence 3.
4) [Glycine cleavage system H]-N6-octanoyl-L-lysine => Dihydrolipoylprotein. Reaction R12424 (Las), as in step 2 of reaction sequence 3.

Further reactions
* Links Enzyme N6-(dihydrolipoyl)lysine + 2-Methylpropanoyl-CoA and [Dihydrolipoyllysine-residue (2-methylpropanoyl)transferase] S-(2-methylpropanoyl)dihydrolipoyllysine. 2-Methylpropanoyl-CoA + Enzyme N6-(dihydrolipoyl)lysine <=> CoA + [Dihydrolipoyllysine-residue (2-methylpropanoyl)transferase] S-(2-methylpropanoyl)dihydrolipoyllysine (R02662, EC 2.3.1.168). Catalysed by 2-oxoisovalerate dehydrogenase E2 component (dihydrolipoyl transacylase): Dbct (120906443).
* Links Enzyme N6-(dihydrolipoyl)lysine + (S)-2-Methylbutanoyl-CoA and [Dihydrolipoyllysine-residue (2-methylpropanoyl)transferase] S-(2-methylbutanoyl)dihydrolipoyllysine. (S)-2-Methylbutanoyl-CoA + Enzyme N6-(dihydrolipoyl)lysine <=> CoA + [Dihydrolipoyllysine-residue (2-methylpropanoyl)transferase] S-(2-methylbutanoyl)dihydrolipoyllysine (R03174, EC 2.3.1.168). Catalysed by 2-oxoisovalerate dehydrogenase E2 component (dihydrolipoyl transacylase): Dbct.
* Links Enzyme N6-(dihydrolipoyl)lysine + 3-Methylbutanoyl-CoA and [Dihydrolipoyllysine-residue (2-methylpropanoyl)transferase] S-(3-methylbutanoyl)dihydrolipoyllysine. 3-Methylbutanoyl-CoA + Enzyme N6-(dihydrolipoyl)lysine <=> CoA + [Dihydrolipoyllysine-residue (2-methylpropanoyl)transferase] S-(3-methylbutanoyl)dihydrolipoyllysine (R04097, EC 2.3.1.168). Catalysed by 2-oxoisovalerate dehydrogenase E2 component (dihydrolipoyl transacylase): Dbct.
* 2-Oxoglutarate + Thiamin diphosphate => 3-Carboxy-1-hydroxypropyl-ThPP. 2-Oxoglutarate + Thiamin diphosphate <=> 3-Carboxy-1-hydroxypropyl-ThPP + CO2 (R00621, EC 1.2.4.2). Catalysed by 2-oxoglutarate dehydrogenase E1 component: 120895189.
* 3-Carboxy-1-hydroxypropyl-ThPP + Enzyme N6-(lipoyl)lysine <=> [Dihydrolipoyllysine-residue succinyltransferase] S-succinyldihydrolipoyllysine + Thiamin diphosphate (R03316, EC 1.2.4.2). Catalysed by 2-oxoglutarate dehydrogenase E1 component: 120895189.
* Links Thiamin diphosphate + 3-Methyl-2-oxobutanoic acid and 2-Methyl-1-hydroxypropyl-ThPP. 3-Methyl-2-oxobutanoic acid + Thiamin diphosphate <=> 2-Methyl-1-hydroxypropyl-ThPP + CO2 (R07599, EC 1.2.4.4). Catalysed by 2-oxoisovalerate dehydrogenase E1 component subunit alpha: BckdhA (120896852); 2-oxoisovalerate dehydrogenase E1 component subunit beta: BckdhB (120908729).
* Links 2-Methyl-1-hydroxypropyl-ThPP + Enzyme N6-(lipoyl)lysine and Thiamin diphosphate + [Dihydrolipoyllysine-residue (2-methylpropanoyl)transferase] S-(2-methylpropanoyl)dihydrolipoyllysine. 2-Methyl-1-hydroxypropyl-ThPP + Enzyme N6-(lipoyl)lysine <=> [Dihydrolipoyllysine-residue (2-methylpropanoyl)transferase] S-(2-methylpropanoyl)dihydrolipoyllysine + Thiamin diphosphate (R07600, EC 1.2.4.4). Catalysed by 2-oxoisovalerate dehydrogenase E1 component subunit alpha: BckdhA; 2-oxoisovalerate dehydrogenase E1 component subunit beta: BckdhB.
* Links Thiamin diphosphate + 4-Methyl-2-oxopentanoate and 3-Methyl-1-hydroxybutyl-ThPP. 4-Methyl-2-oxopentanoate + Thiamin diphosphate <=> 3-Methyl-1-hydroxybutyl-ThPP + CO2 (R07601, EC 1.2.4.4). Catalysed by 2-oxoisovalerate dehydrogenase E1 component subunit alpha: BckdhA; 2-oxoisovalerate dehydrogenase E1 component subunit beta: BckdhB.
* Links 3-Methyl-1-hydroxybutyl-ThPP + Enzyme N6-(lipoyl)lysine and Thiamin diphosphate + [Dihydrolipoyllysine-residue (2-methylpropanoyl)transferase] S-(3-methylbutanoyl)dihydrolipoyllysine. 3-Methyl-1-hydroxybutyl-ThPP + Enzyme N6-(lipoyl)lysine <=> [Dihydrolipoyllysine-residue (2-methylpropanoyl)transferase] S-(3-methylbutanoyl)dihydrolipoyllysine + Thiamin diphosphate (R07602, EC 1.2.4.4). Catalysed by 2-oxoisovalerate dehydrogenase E1 component subunit alpha: BckdhA; 2-oxoisovalerate dehydrogenase E1 component subunit beta: BckdhB.
* Links Thiamin diphosphate + (S)-3-Methyl-2-oxopentanoic acid and 2-Methyl-1-hydroxybutyl-ThPP. (S)-3-Methyl-2-oxopentanoic acid + Thiamin diphosphate <=> 2-Methyl-1-hydroxybutyl-ThPP + CO2 (R07603, EC 1.2.4.4). Catalysed by 2-oxoisovalerate dehydrogenase E1 component subunit alpha: BckdhA; 2-oxoisovalerate dehydrogenase E1 component subunit beta: BckdhB.
* Links 2-Methyl-1-hydroxybutyl-ThPP + Enzyme N6-(lipoyl)lysine and Thiamin diphosphate + [Dihydrolipoyllysine-residue (2-methylpropanoyl)transferase] S-(2-methylbutanoyl)dihydrolipoyllysine. 2-Methyl-1-hydroxybutyl-ThPP + Enzyme N6-(lipoyl)lysine <=> [Dihydrolipoyllysine-residue (2-methylpropanoyl)transferase] S-(2-methylbutanoyl)dihydrolipoyllysine + Thiamin diphosphate (R07604, EC 1.2.4.4). Catalysed by 2-oxoisovalerate dehydrogenase E1 component subunit alpha: BckdhA; 2-oxoisovalerate dehydrogenase E1 component subunit beta: BckdhB.
* Thiamin diphosphate + 2-Oxoadipate => 4-Carboxy-1-hydroxybutyryl-ThPP. 2-Oxoadipate + Thiamin diphosphate <=> 4-Carboxy-1-hydroxybutyryl-ThPP + CO2 (R13166, EC 1.2.4.-). Catalysed by 2-oxoadipate dehydrogenase E1 component: 120905523.
* 4-Carboxy-1-hydroxybutyryl-ThPP + Enzyme N6-(lipoyl)lysine <=> [Dihydrolipoyllysine-residue succinyltransferase] S-glutaryldihydrolipoyllysine + Thiamin diphosphate (R13167, EC 1.2.4.-). Catalysed by 2-oxoadipate dehydrogenase E1 component: 120905523.
* [Dihydrolipoyllysine-residue succinyltransferase] S-glutaryldihydrolipoyllysine => Enzyme N6-(dihydrolipoyl)lysine + Glutaryl-CoA. Glutaryl-CoA + Enzyme N6-(dihydrolipoyl)lysine <=> CoA + [Dihydrolipoyllysine-residue succinyltransferase] S-glutaryldihydrolipoyllysine (R02571, EC 2.3.1.61). Catalysed by 2-oxoglutarate dehydrogenase E2 component (dihydrolipoamide succinyltransferase): 120894634.
* [Dihydrolipoyllysine-residue succinyltransferase] S-succinyldihydrolipoyllysine => Succinyl-CoA + Enzyme N6-(dihydrolipoyl)lysine. Succinyl-CoA + Enzyme N6-(dihydrolipoyl)lysine <=> CoA + [Dihydrolipoyllysine-residue succinyltransferase] S-succinyldihydrolipoyllysine (R02570, EC 2.3.1.61). Catalysed by 2-oxoglutarate dehydrogenase E2 component (dihydrolipoamide succinyltransferase): 120894634.
* Lipoyl-AMP => Enzyme N6-(lipoyl)lysine. Lipoyl-AMP + Lipoyl-carrier protein E2 <=> Enzyme N6-(lipoyl)lysine + AMP (R12450). Catalysed by lipoyltransferase 1: Lipt1.

Name of this pathway: Lipoic acid metabolism - Anopheles arabiensis
KEGG pathway aara00785
Class: Metabolism > Metabolism of cofactors and vitamins

Modules complete in this genome
* Glycine cleavage system (M00621)
* Pyruvate oxidation, pyruvate => acetyl-CoA (M00307)
* Lipoic acid biosynthesis, eukaryotes, octanoyl-ACP => dihydrolipoyl-H (M00882)
* Lipoic acid biosynthesis, animals and bacteria, octanoyl-ACP => dihydrolipoyl-H => dihydrolipoyl-E2 (M00883)
